Gut microbiome atlas model msp_1652: Valine, leucine and isoleucine degradation
Organism: unclassified Intestinimonas (metagenomic species pangenome msp_1652)
6 reactions.
The model file names no subsystems; reactions are grouped by the subsystem or pathway that their identifiers have in BiGG, VMH, KEGG or MetaCyc, so a group may be only a fragment of its pathway.

1. (R)-2-Methyl-3-oxopropanoyl-CoA CoA-carbonylmutase, EC 5.4.99.2
   L-methylmalonyl-CoA ⇌ Succinyl-CoA  (cytosol)

2. L-Leucine:2-oxoglutarate aminotransferase, EC 2.6.1.42, 2.6.1.6, 2.6.1.67
   2-Oxoglutarate + L-Leucine ⇌ L-Glutamate + 4MOP  (cytosol)

3. L-Valine:2-oxoglutarate aminotransferase, EC 2.6.1.42, 2.6.1.6
   2-Oxoglutarate + L-Valine ⇌ L-Glutamate + 3-Methyl-2-oxobutanoate  (cytosol)

4. L-Isoleucine:2-oxoglutarate aminotransferase, EC 2.6.1.42
   2-Oxoglutarate + L-Isoleucine ⇌ L-Glutamate + 3MOP  (cytosol)

5. Propanoyl-CoA:carbon-dioxide ligase (ADP-forming), EC 6.4.1.3
   ATP + Propionyl-CoA + H2CO3 → ADP + Phosphate + H+ + D-methylmalonyl-CoA  (cytosol)

6. 3-Methylbutanoyl-CoA:(acceptor) 2,3-oxidoreductase, EC 1.3.99.3, 1.3.99.10
   FADH2 + Dimethylacryloyl-CoA → FAD + Isovaleryl-CoA  (cytosol)